Fatty acid biosynthesis in Aquimarina intermedia

Class: Lipid metabolism. Proteins placed by automatic annotation (unreviewed entries).

Member: beta-ketoacyl-[acyl-carrier-protein] synthase III (EC 2.3.1.180). Genes: fabH (BD809_106203, A0A5S5C1A1), fabH (BD809_101182, A0A5S5CCE1)
  malonyl-[ACP] + acetyl-CoA + H(+) = 3-oxobutanoyl-[ACP] + CO2 + CoA [RHEA:12080]
Member: 3-oxoacyl-[acyl-carrier-protein] reductase (EC 1.1.1.100). Genes: BD809_103107 (A0A5S5C6K6)
  a (3R)-hydroxyacyl-[ACP] + NADP(+) = a 3-oxoacyl-[ACP] + NADPH + H(+) [RHEA:17397]
Member: beta-ketoacyl-[acyl-carrier-protein] synthase I (EC 2.3.1.41); beta-ketoacyl-[acyl-carrier-protein] synthase II (EC 2.3.1.179). Genes: BD809_101118 (A0A5S5CEN6)
  a fatty acyl-[ACP] + malonyl-[ACP] + H(+) = a 3-oxoacyl-[ACP] + holo-[ACP] + CO2 [RHEA:22836]
  (9Z)-hexadecenoyl-[ACP] + malonyl-[ACP] + H(+) = 3-oxo-(11Z)-octadecenoyl-[ACP] + holo-[ACP] + CO2 [RHEA:55040]
Other members. Genes: acpP (BD809_10442, A0A5S5C4I5), BD809_101181 (A0A5S5CCE7), acpP (BD809_101119, A0A5S5CG31)
